GSMUA_Achr7G19680_001 targets
Musa acuminata, PlantRegMap

Method: promoter scan with the factor's binding motif, no further support

Genes with the motif in their promoter (337):
GSMUA_Achr10G03960_001, GSMUA_Achr10G04640_001, GSMUA_Achr10G05270_001, GSMUA_Achr10G05420_001, GSMUA_Achr10G08110_001, GSMUA_Achr10G08340_001, GSMUA_Achr10G09260_001, GSMUA_Achr10G09570_001, GSMUA_Achr10G11250_001, GSMUA_Achr10G11380_001, GSMUA_Achr10G12740_001, GSMUA_Achr10G14090_001, GSMUA_Achr10G15290_001, GSMUA_Achr10G17830_001, GSMUA_Achr10G20540_001, GSMUA_Achr10G20972_001, GSMUA_Achr10G22440_001, GSMUA_Achr10G23630_001, GSMUA_Achr10G25880_001, GSMUA_Achr10G27930_001, GSMUA_Achr10G28470_001, GSMUA_Achr10G29510_001, GSMUA_Achr10G29760_001, GSMUA_Achr10G30230_001, GSMUA_Achr11G01230_001,
GSMUA_Achr11G01580_001, GSMUA_Achr11G02540_001, GSMUA_Achr11G03060_001, GSMUA_Achr11G07370_001, GSMUA_Achr11G07540_001, GSMUA_Achr11G08110_001, GSMUA_Achr11G08120_001, GSMUA_Achr11G10140_001, GSMUA_Achr11G11002_001, GSMUA_Achr11G12360_001, GSMUA_Achr11G12500_001, GSMUA_Achr11G13140_001, GSMUA_Achr11G15150_001, GSMUA_Achr11G20410_001, GSMUA_Achr11G20800_001, GSMUA_Achr11G21530_001, GSMUA_Achr11G22200_001, GSMUA_Achr11G23830_001, GSMUA_Achr11G24710_001, GSMUA_Achr11G25550_001, GSMUA_Achr11G25630_001, GSMUA_Achr11G25900_001, GSMUA_Achr11G26330_001, GSMUA_Achr1G00560_001, GSMUA_Achr1G01110_001,
GSMUA_Achr1G02670_001, GSMUA_Achr1G02680_001, GSMUA_Achr1G03230_001, GSMUA_Achr1G05370_001, GSMUA_Achr1G07000_001, GSMUA_Achr1G11150_001, GSMUA_Achr1G13450_001, GSMUA_Achr1G13850_001, GSMUA_Achr1G15410_001, GSMUA_Achr1G16300_001, GSMUA_Achr1G18420_001, GSMUA_Achr1G19220_001, GSMUA_Achr1G20200_001, GSMUA_Achr1G21180_001, GSMUA_Achr1G22100_001, GSMUA_Achr1G22340_001, GSMUA_Achr1G23250_001, GSMUA_Achr1G25080_001, GSMUA_Achr1G26063_001, GSMUA_Achr2G01200_001, GSMUA_Achr2G01320_001, GSMUA_Achr2G01480_001, GSMUA_Achr2G02690_001, GSMUA_Achr2G03470_001, GSMUA_Achr2G05810_001,
GSMUA_Achr2G06630_001, GSMUA_Achr2G06740_001, GSMUA_Achr2G06870_001, GSMUA_Achr2G08020_001, GSMUA_Achr2G12683_001, GSMUA_Achr2G13560_001, GSMUA_Achr2G14420_001, GSMUA_Achr2G15440_001, GSMUA_Achr2G15450_001, GSMUA_Achr2G15530_001, GSMUA_Achr2G19110_001, GSMUA_Achr2G21090_001, GSMUA_Achr2G22900_001, GSMUA_Achr2G23210_001, GSMUA_Achr3G00470_001, GSMUA_Achr3G00700_001, GSMUA_Achr3G03670_001, GSMUA_Achr3G05200_001, GSMUA_Achr3G05750_001, GSMUA_Achr3G06140_001, GSMUA_Achr3G06310_001, GSMUA_Achr3G08280_001, GSMUA_Achr3G08700_001, GSMUA_Achr3G09630_001, GSMUA_Achr3G11030_001,
GSMUA_Achr3G11220_001, GSMUA_Achr3G11480_001, GSMUA_Achr3G12850_001, GSMUA_Achr3G13270_001, GSMUA_Achr3G13300_001, GSMUA_Achr3G13760_001, GSMUA_Achr3G15670_001, GSMUA_Achr3G16410_001, GSMUA_Achr3G19542_001, GSMUA_Achr3G20720_001, GSMUA_Achr3G21040_001, GSMUA_Achr3G21050_001, GSMUA_Achr3G23810_001, GSMUA_Achr3G24610_001, GSMUA_Achr3G24950_001, GSMUA_Achr3G25900_001, GSMUA_Achr3G26850_001, GSMUA_Achr3G26890_001, GSMUA_Achr3G27880_001, GSMUA_Achr3G28190_001, GSMUA_Achr3G31220_001, GSMUA_Achr3G31250_001, GSMUA_Achr3G31270_001, GSMUA_Achr3G31290_001, GSMUA_Achr3G32080_001,
GSMUA_Achr4G00410_001, GSMUA_Achr4G01130_001, GSMUA_Achr4G03010_001, GSMUA_Achr4G04010_001, GSMUA_Achr4G06410_001, GSMUA_Achr4G07080_001, GSMUA_Achr4G07380_001, GSMUA_Achr4G08600_001, GSMUA_Achr4G11470_001, GSMUA_Achr4G13220_001, GSMUA_Achr4G13910_001, GSMUA_Achr4G14940_001, GSMUA_Achr4G15880_001, GSMUA_Achr4G15890_001, GSMUA_Achr4G16570_001, GSMUA_Achr4G16990_001, GSMUA_Achr4G17020_001, GSMUA_Achr4G19200_001, GSMUA_Achr4G19210_001, GSMUA_Achr4G19630_001, GSMUA_Achr4G21540_001, GSMUA_Achr4G21550_001, GSMUA_Achr4G24350_001, GSMUA_Achr4G25450_001, GSMUA_Achr4G25783_001,
GSMUA_Achr4G26670_001, GSMUA_Achr4G27690_001, GSMUA_Achr4G30100_001, GSMUA_Achr4G32340_001, GSMUA_Achr4G33150_001, GSMUA_Achr4G33560_001, GSMUA_Achr5G00490_001, GSMUA_Achr5G00500_001, GSMUA_Achr5G01100_001, GSMUA_Achr5G04060_001, GSMUA_Achr5G07490_001, GSMUA_Achr5G09960_001, GSMUA_Achr5G11390_001, GSMUA_Achr5G11540_001, GSMUA_Achr5G12090_001, GSMUA_Achr5G12130_001, GSMUA_Achr5G12460_001, GSMUA_Achr5G12470_001, GSMUA_Achr5G12660_001, GSMUA_Achr5G13740_001, GSMUA_Achr5G13850_001, GSMUA_Achr5G14130_001, GSMUA_Achr5G18910_001, GSMUA_Achr5G18920_001, GSMUA_Achr5G19200_001,
GSMUA_Achr5G19960_001, GSMUA_Achr5G20660_001, GSMUA_Achr5G22150_001, GSMUA_Achr5G23950_001, GSMUA_Achr5G24740_001, GSMUA_Achr5G25370_001, GSMUA_Achr5G27360_001, GSMUA_Achr5G28430_001, GSMUA_Achr6G00540_001, GSMUA_Achr6G00680_001, GSMUA_Achr6G01100_001, GSMUA_Achr6G01110_001, GSMUA_Achr6G03170_001, GSMUA_Achr6G04900_001, GSMUA_Achr6G07470_001, GSMUA_Achr6G11270_001, GSMUA_Achr6G11610_001, GSMUA_Achr6G12050_001, GSMUA_Achr6G13180_001, GSMUA_Achr6G14480_001, GSMUA_Achr6G15370_001, GSMUA_Achr6G16310_001, GSMUA_Achr6G17030_001, GSMUA_Achr6G22580_001, GSMUA_Achr6G24170_001,
GSMUA_Achr6G25300_001, GSMUA_Achr6G25720_001, GSMUA_Achr6G25970_001, GSMUA_Achr6G26760_001, GSMUA_Achr6G28190_001, GSMUA_Achr6G28650_001, GSMUA_Achr6G28950_001, GSMUA_Achr6G29810_001, GSMUA_Achr6G30940_001, GSMUA_Achr6G31140_001, GSMUA_Achr6G32290_001, GSMUA_Achr6G34100_001, GSMUA_Achr6G34230_001, GSMUA_Achr6G35020_001, GSMUA_Achr6G35680_001, GSMUA_Achr6G36290_001, GSMUA_Achr6G36330_001, GSMUA_Achr6G36440_001, GSMUA_Achr7G00140_001, GSMUA_Achr7G01430_001, GSMUA_Achr7G05320_001, GSMUA_Achr7G06770_001, GSMUA_Achr7G08890_001, GSMUA_Achr7G09010_001, GSMUA_Achr7G09060_001,
GSMUA_Achr7G12020_001, GSMUA_Achr7G13450_001, GSMUA_Achr7G15260_001, GSMUA_Achr7G15270_001, GSMUA_Achr7G15920_001, GSMUA_Achr7G18360_001, GSMUA_Achr7G19430_001, GSMUA_Achr7G20220_001, GSMUA_Achr7G20264_001, GSMUA_Achr7G20690_001, GSMUA_Achr7G21450_001, GSMUA_Achr7G21462_001, GSMUA_Achr7G21912_001, GSMUA_Achr7G22130_001, GSMUA_Achr7G23520_001, GSMUA_Achr7G24690_001, GSMUA_Achr7G26480_001, GSMUA_Achr7G26482_001, GSMUA_Achr7G27420_001, GSMUA_Achr8G01030_001, GSMUA_Achr8G01650_001, GSMUA_Achr8G01880_001, GSMUA_Achr8G02880_001, GSMUA_Achr8G04220_001, GSMUA_Achr8G04260_001,
GSMUA_Achr8G05670_001, GSMUA_Achr8G06330_001, GSMUA_Achr8G07320_001, GSMUA_Achr8G07630_001, GSMUA_Achr8G07910_001, GSMUA_Achr8G08190_001, GSMUA_Achr8G08540_001, GSMUA_Achr8G09120_001, GSMUA_Achr8G10800_001, GSMUA_Achr8G11400_001, GSMUA_Achr8G12010_001, GSMUA_Achr8G12170_001, GSMUA_Achr8G13670_001, GSMUA_Achr8G15420_001, GSMUA_Achr8G17200_001, GSMUA_Achr8G17650_001, GSMUA_Achr8G18230_001, GSMUA_Achr8G19650_001, GSMUA_Achr8G22040_001, GSMUA_Achr8G22050_001, GSMUA_Achr8G22950_001, GSMUA_Achr8G23960_001, GSMUA_Achr8G24710_001, GSMUA_Achr8G25210_001, GSMUA_Achr8G27090_001,
GSMUA_Achr8G28860_001, GSMUA_Achr8G32500_001, GSMUA_Achr8G32950_001, GSMUA_Achr9G01190_001, GSMUA_Achr9G01400_001, GSMUA_Achr9G04000_001, GSMUA_Achr9G07230_001, GSMUA_Achr9G09670_001, GSMUA_Achr9G09680_001, GSMUA_Achr9G09800_001, GSMUA_Achr9G10320_001, GSMUA_Achr9G12530_001, GSMUA_Achr9G12870_001, GSMUA_Achr9G12910_001, GSMUA_Achr9G14610_001, GSMUA_Achr9G14630_001, GSMUA_Achr9G15920_001, GSMUA_Achr9G15950_001, GSMUA_Achr9G18410_001, GSMUA_Achr9G19900_001, GSMUA_Achr9G20110_001, GSMUA_Achr9G21440_001, GSMUA_Achr9G21750_001, GSMUA_Achr9G22590_001, GSMUA_Achr9G23250_001,
GSMUA_Achr9G23750_001, GSMUA_Achr9G24260_001, GSMUA_Achr9G24390_001, GSMUA_Achr9G25890_001, GSMUA_Achr9G26050_001, GSMUA_Achr9G26570_001, GSMUA_Achr9G27530_001, GSMUA_Achr9G28930_001, GSMUA_Achr9G29190_001, GSMUA_Achr9G29350_001, GSMUA_Achr9G30240_001, GSMUA_AchrUn_randomG00760_001, GSMUA_AchrUn_randomG00950_001, GSMUA_AchrUn_randomG02230_001, GSMUA_AchrUn_randomG02780_001, GSMUA_AchrUn_randomG02910_001, GSMUA_AchrUn_randomG03740_001, GSMUA_AchrUn_randomG04980_001, GSMUA_AchrUn_randomG06070_001, GSMUA_AchrUn_randomG06200_001, GSMUA_AchrUn_randomG06410_001, GSMUA_AchrUn_randomG06420_001, GSMUA_AchrUn_randomG06760_001, GSMUA_AchrUn_randomG07940_001, GSMUA_AchrUn_randomG13390_001,
GSMUA_AchrUn_randomG14450_001, GSMUA_AchrUn_randomG14530_001, GSMUA_AchrUn_randomG14580_001, GSMUA_AchrUn_randomG15070_001, GSMUA_AchrUn_randomG15180_001, GSMUA_AchrUn_randomG17100_001, GSMUA_AchrUn_randomG17610_001, GSMUA_AchrUn_randomG20200_001, GSMUA_AchrUn_randomG20920_001, GSMUA_AchrUn_randomG21102_001, GSMUA_AchrUn_randomG23350_001, GSMUA_AchrUn_randomG27360_001
